UDP-alpha-D-glucuronate biosynthesis in Halorubrum salipaludis

Class: Nucleotide-sugar biosynthesis. Proteins placed by automatic annotation (unreviewed entries).

Sub-pathway: UDP-alpha-D-glucuronate from UDP-alpha-D-glucose
Step 1 of 1: UDP-glucose 6-dehydrogenase (EC 1.1.1.22). Genes: CK500_08030 (A0A2A2FHD0)
  UDP-alpha-D-glucose + 2 NAD(+) + H2O = UDP-alpha-D-glucuronate + 2 NADH + 3 H(+) [RHEA:23596]
